Organism: Lutibaculum baratangense AMV1. Proteins placed by automatic annotation (unreviewed entries).

Member: ribonucleoside-diphosphate reductase (EC 1.17.4.1). Genes: N177_2363 (V4RGQ2), N177_2364 (V4RMU0)
  a 2'-deoxyribonucleoside 5'-diphosphate + [thioredoxin]-disulfide + H2O = a ribonucleoside 5'-diphosphate + [thioredoxin]-dithiol [RHEA:23252]

Pathway: DNA replication (genetic information processing) in Lutibaculum baratangense AMV1.
